Protein glycosylation in Actinidia chinensis var. chinensis

Class: Protein modification. Proteins placed by automatic annotation (unreviewed entries).

Member: alpha-1,3-mannosyl-glycoprotein 2-beta-N-acetylglucosaminyltransferase (EC 2.4.1.101). Genes: CEY00_Acc07189 (A0A2R6QI02), CEY00_Acc10873 (A0A2R6R743)
  N(4)-(alpha-D-Man-(1->3)-[alpha-D-Man-(1->3)-[alpha-D-Man-(1->6)]-alpha-D-Man-(1->6)]-beta-D-Man-(1->4)-beta-D-GlcNAc-(1->4)-beta-D-GlcNAc)-L-asparaginyl-[protein] (N-glucan mannose isomer 5A1,2) + UDP-N-acetyl-alpha-D-glucosamine = N(4)-{beta-D-GlcNAc-(1->2)-alpha-D-Man-(1->3)-[alpha-D-Man-(1->3)-[alpha-D-Man-(1->6)]-alpha-D-Man-(1->6)]-beta-D-Man-(1->4)-beta-D-GlcNAc-(1->4)-beta-D-GlcNAc}-L-asparaginyl-[protein] + UDP + H(+) [RHEA:11456]
Member: alpha-1,6-mannosyl-glycoprotein 2-beta-N-acetylglucosaminyltransferase (EC 2.4.1.143). Genes: CEY00_Acc26520 (A0A2R6PTS4), CEY00_Acc19160 (A0A2R6QE87)
  an N(4)-{beta-D-GlcNAc-(1->2)-alpha-D-Man-(1->3)-[alpha-D-Man-(1->6)]-beta-D-Man-(1->4)-beta-D-GlcNAc-(1->4)-beta-D-GlcNAc}-L-asparaginyl-[protein] + UDP-N-acetyl-alpha-D-glucosamine = N(4)-{beta-D-GlcNAc-(1->2)-alpha-D-Man-(1->3)-[beta-D-GlcNAc-(1->2)-alpha-D-Man-(1->6)]-beta-D-Man-(1->4)-beta-D-GlcNAc-(1->4)-beta-D-GlcNAc}-L-asparaginyl-[protein] + UDP + H(+) [RHEA:12941]
Member: UDP-N-acetylglucosamine--dolichyl-phosphate N-acetylglucosaminephosphotransferase (EC 2.7.8.15). Genes: CEY00_Acc23123 (A0A2R6Q4G2), CEY00_Acc03927 (A0A2R6RU56), CEY00_Acc03941 (A0A2R6RY84)
  a di-trans,poly-cis-dolichyl phosphate + UDP-N-acetyl-alpha-D-glucosamine = an N-acetyl-alpha-D-glucosaminyl-diphospho-di-trans,poly-cis-dolichol + UMP [RHEA:13289]
Member: dolichyl-phosphate beta-D-mannosyltransferase (EC 2.4.1.83). Genes: CEY00_Acc11956 (A0A2R6QXP1), CEY00_Acc11916 (A0A2R6R3P8)
  a di-trans,poly-cis-dolichyl phosphate + GDP-alpha-D-mannose = a di-trans,poly-cis-dolichyl beta-D-mannosyl phosphate + GDP [RHEA:21184]
Member: dolichyl-diphosphooligosaccharide--protein glycotransferase (EC 2.4.99.18). Genes: CEY00_Acc18397 (A0A2R6QHI8), CEY00_Acc13064 (A0A2R6QV09), CEY00_Acc09888 (A0A2R6R4B1), CEY00_Acc18721 (A0A2R6S1C1)
  a di-trans,poly-cis-dolichyl diphosphooligosaccharide + L-asparaginyl-[protein] = N(4)-(oligosaccharide-(1->4)-N-acetyl-beta-D-glucosaminyl-(1->4)-N-acetyl-beta-D-glucosaminyl)-L-asparaginyl-[protein] + a di-trans,poly-cis-dolichyl diphosphate + H(+) [RHEA:22980]
Member: GDP-Man:Man2GlcNAc2-PP-dolichol alpha-1,6-mannosyltransferase (EC 2.4.1.257); GDP-Man:Man1GlcNAc2-PP-dolichol alpha-1,3-mannosyltransferase (EC 2.4.1.132). Genes: CEY00_Acc26499 (A0A2R6PTR9), CEY00_Acc26465 (A0A2R6PTW0)
  an alpha-D-Man-(1->3)-beta-D-Man-(1->4)-beta-D-GlcNAc-(1->4)-alpha-D-GlcNAc-diphospho-di-trans,poly-cis-dolichol + GDP-alpha-D-mannose = an alpha-D-Man-(1->3)-[alpha-D-Man-(1->6)]-beta-D-Man-(1->4)-beta-D-GlcNAc-(1->4)-alpha-D-GlcNAc-diphospho-di-trans,poly-cis-dolichol + GDP + H(+) [RHEA:29519]
  a beta-D-Man-(1->4)-beta-D-GlcNAc-(1->4)-alpha-D-GlcNAc-diphospho-di-trans,poly-cis-dolichol + GDP-alpha-D-mannose = an alpha-D-Man-(1->3)-beta-D-Man-(1->4)-beta-D-GlcNAc-(1->4)-alpha-D-GlcNAc-diphospho-di-trans,poly-cis-dolichol + GDP + H(+) [RHEA:29515]
Member: GDP-Man:Man3GlcNAc2-PP-dolichol alpha-1,2-mannosyltransferase (EC 2.4.1.131). Genes: CEY00_Acc27822 (A0A2R6PLK3), CEY00_Acc03699 (A0A2R6RTG5)
  an alpha-D-Man-(1->3)-[alpha-D-Man-(1->6)]-beta-D-Man-(1->4)-beta-D-GlcNAc-(1->4)-alpha-D-GlcNAc-diphospho-di-trans,poly-cis-dolichol + 2 GDP-alpha-D-mannose = an alpha-D-Man-(1->2)-alpha-D-Man-(1->2)-alpha-D-Man-(1->3)-[alpha-D-Man-(1->6)]-beta-D-Man-(1->4)-beta-D-GlcNAc-(1->4)-alpha-D-GlcNAc-diphospho-di-trans,poly-cis-dolichol + 2 GDP + 2 H(+) [RHEA:29523]
Member: protein O-GlcNAc transferase (EC 2.4.1.255). Genes: CEY00_Acc22955 (A0A2R6Q407)
  L-threonyl-[protein] + UDP-N-acetyl-alpha-D-glucosamine = 3-O-(N-acetyl-beta-D-glucosaminyl)-L-threonyl-[protein] + UDP + H(+) [RHEA:48908]
  L-seryl-[protein] + UDP-N-acetyl-alpha-D-glucosamine = 3-O-(N-acetyl-beta-D-glucosaminyl)-L-seryl-[protein] + UDP + H(+) [RHEA:48904]
Member: ditrans,polycis-polyprenyl diphosphate synthase [(2E,6E)-farnesyl diphosphate specific] (EC 2.5.1.87). Genes: CEY00_Acc11178 (A0A2R6R1R9)
  n isopentenyl diphosphate + (2E,6E)-farnesyl diphosphate = a di-trans,poly-cis-polyprenyl diphosphate + n diphosphate [RHEA:53008]
Other members. Genes: CEY00_Acc31963 (A0A2R6P6R7), CEY00_Acc32035 (A0A2R6P6Z0), CEY00_Acc31057 (A0A2R6PB59), CEY00_Acc29460 (A0A2R6PCY6), CEY00_Acc29453 (A0A2R6PD03), CEY00_Acc29507 (A0A2R6PD64), CEY00_Acc29831 (A0A2R6PE15), CEY00_Acc29990 (A0A2R6PEG2), CEY00_Acc28897 (A0A2R6PI46), CEY00_Acc29025 (A0A2R6PIB5), CEY00_Acc29031 (A0A2R6PIC9), CEY00_Acc29092 (A0A2R6PIN8), CEY00_Acc29197 (A0A2R6PJN9), CEY00_Acc21621 (A0A2R6PRB4), CEY00_Acc21970 (A0A2R6PS20), CEY00_Acc26326 (A0A2R6PTA5), CEY00_Acc26713 (A0A2R6PU84), CEY00_Acc24511 (A0A2R6PWL0), CEY00_Acc23468 (A0A2R6PZA9), CEY00_Acc24159 (A0A2R6Q1A8), CEY00_Acc24236 (A0A2R6Q1K4), CEY00_Acc21121 (A0A2R6Q618), CEY00_Acc20073 (A0A2R6Q8J9), CEY00_Acc20126 (A0A2R6Q8P8), CEY00_Acc20275 (A0A2R6Q940), CEY00_Acc19131 (A0A2R6QCL3), CEY00_Acc19135 (A0A2R6QCN2), CEY00_Acc18211 (A0A2R6QGV8), CEY00_Acc18462 (A0A2R6QHJ5), CEY00_Acc16669 (A0A2R6QJS1), CEY00_Acc17463 (A0A2R6QLU2), CEY00_Acc15503 (A0A2R6QMW0), CEY00_Acc15616 (A0A2R6QN40), CEY00_Acc16148 (A0A2R6QPL6), CEY00_Acc14651 (A0A2R6QSE8), CEY00_Acc13395 (A0A2R6QVX6), CEY00_Acc13490 (A0A2R6QW63), CEY00_Acc13647 (A0A2R6QWL3), CEY00_Acc12445 (A0A2R6QZE4), CEY00_Acc10986 (A0A2R6R1B4), CEY00_Acc10760 (A0A2R6R6U1), CEY00_Acc08780 (A0A2R6R8N4), CEY00_Acc08954 (A0A2R6R944), CEY00_Acc07392 (A0A2R6RC06), CEY00_Acc07704 (A0A2R6RCW6), CEY00_Acc07900 (A0A2R6RDV9), CEY00_Acc03384 (A0A2R6REY2), CEY00_Acc06291 (A0A2R6RF81), CEY00_Acc06949 (A0A2R6RH39), CEY00_Acc07022 (A0A2R6RH92), CEY00_Acc07035 (A0A2R6RHC9), CEY00_Acc07099 (A0A2R6RHI9), CEY00_Acc06088 (A0A2R6RLA3), CEY00_Acc04464 (A0A2R6RMB5), CEY00_Acc05107 (A0A2R6RP20), CEY00_Acc05108 (A0A2R6RP51), CEY00_Acc05067 (A0A2R6RP71), CEY00_Acc04066 (A0A2R6RUF4), CEY00_Acc02243 (A0A2R6RYE2), CEY00_Acc00124 (A0A2R6S027)
